Clusters of the STRING functional association network
Organism: Callithrix jacchus

Mixed, incl. Transmembrane protein 88, and Transmembrane protein 178A/B: ZNF304, TMEM88, TMEM97, TMEM207, TMEM94, TMEM178A
Mixed, incl. GPCR-chaperone, and EEIG1/2-like: LOC100408803, NAALAD2, ANKRD13D, LRRC73, STUM, ANKRD13B, NPTX2, FAM102A, TMEM25, ACBD7, ANKRD13A, LOC100400880, ENSCJAP00000064656, LOC100397996, TMEM91, RTN4RL2
Mixed, incl. GPCR-chaperone, and EEIG1/2-like: ANKRD13D, LRRC73, ANKRD13B, FAM102A, TMEM25, ANKRD13A, LOC100400880, ENSCJAP00000064656, TMEM91, RTN4RL2
Mixed, incl. EEIG1/2-like, and GPCR-chaperone: ANKRD13B, FAM102A, TMEM25, TMEM91, RTN4RL2
Mixed, incl. Transferrin receptor-like dimerisation domain, and Pentaxin, conserved site: LOC100408803, NAALAD2, NPTX2, ACBD7, LOC100397996
Mostly uncharacterized, incl. Protein FAM161A/B, and Integral membrane protein GPR137: SOGA1, MYRFL, SHISA5, VGLL2, SLC25A44, SCML4, F7IKJ2_CALJA, RTN4IP1, DCDC2B, ITPRIPL1, MEX3A, GPR155, FAM161A, SCAMP2, GPR108, GPR137B, CCDC88B, F6RII0_CALJA, TGM6, GPR137, MAP9, ADGRG6, TRIM4, MEX3C, C14orf132, LCA5, WDR54, MEX3D, RNF227, CFAP36, LOC100895344, ENSCJAP00000062987, MARCOL, ZNF646, GPR82, SHISA2, FAM161B, ENSCJAP00000075428
Mixed, incl. Integral membrane protein GPR137, and K homology RNA-binding domain: SOGA1, SLC25A44, ITPRIPL1, MEX3A, GPR155, SCAMP2, GPR108, GPR137B, CCDC88B, GPR137, ADGRG6, TRIM4, MEX3C, C14orf132, WDR54, MEX3D, RNF227, LOC100895344, MARCOL, ZNF646, GPR82, SHISA2, ENSCJAP00000075428
Mostly uncharacterized, incl. RNA-binding protein MEX3, and Integral membrane protein GPR137: SLC25A44, ITPRIPL1, MEX3A, CCDC88B, GPR137, TRIM4, MEX3C, WDR54, MEX3D, ZNF646, SHISA2, ENSCJAP00000075428
Mixed, incl. Integral membrane protein GPR137, and mRNA localization resulting in post-transcriptional regulation of gene expression: CCDC88B, GPR137, TRIM4, MEX3C, MEX3D, ZNF646, SHISA2
Mostly uncharacterized, incl. Pentaxin family, and Positive regulation of protein localization to lysosome: SOGA1, GPR155, SCAMP2, GPR108, GPR137B, ADGRG6, C14orf132, RNF227, LOC100895344, MARCOL, GPR82
Mixed, incl. Positive regulation of protein localization to lysosome, and Protein SOGA: SOGA1, GPR155, SCAMP2, GPR108, GPR137B, GPR82
Nuclear pore inner ring, and Nuclear pore complex: NUP93, NUP155, NUP188, NUP205, NUP35
Mixed, incl. Protein FAM161A/B, and BART domain: MYRFL, SHISA5, VGLL2, SCML4, F7IKJ2_CALJA, RTN4IP1, DCDC2B, FAM161A, F6RII0_CALJA, TGM6, MAP9, LCA5, CFAP36, ENSCJAP00000062987, FAM161B
Mixed, incl. BART domain, and Protein FAM161A/B: DCDC2B, TGM6, MAP9, CFAP36, FAM161B
Mixed, incl. Vestigial family, and Sex comb on midleg-like, SAM domain: SHISA5, VGLL2, SCML4, F7IKJ2_CALJA, RTN4IP1, F6RII0_CALJA
Mixed, incl. Uteroglobin family, and Surfactant metabolism: SLC26A1, H9KVQ3_CALJA, CLDN18, NAPSA, ZNF433, CCDC159, KLK11, GREB1, SCGB3A1, RECK, LPCAT1, TTC14, H9KWY4_CALJA, SLC5A5, ABCA3, CCDC142, PDCD4, SCGB1A1, SCGB1D2, SCGB2A1, SCGB2A2, F7HWZ0_CALJA, LOC100388855, STC1, SFTPC, OBP2B, F6Q8I8_CALJA, ZBTB42, LGALS20, FOXE1, SFTPA2, EID2, DNAJC19, ENSCJAP00000060896, MUCL1, SFTA3, NKX2-4, PAX8, ENSCJAP00000068405, ENSCJAP00000069164, ENSCJAP00000069798, SFTA2, LOC100389580, RELT, SCGB1D1, ENSCJAP00000071264, ENSCJAP00000072441, ENSCJAP00000073386, ENSCJAP00000074222, HMGN5, LOC100395313, SFTPB, ADAMTS8, LIAT1, ENSCJAP00000076565, SCGB3A2, ENSCJAP00000077666, SCGB1D4, ENSCJAP00000078196, NKX2-1
Mixed, incl. Uteroglobin family, and Surfactant metabolism: SLC26A1, H9KVQ3_CALJA, NAPSA, ZNF433, CCDC159, KLK11, GREB1, SCGB3A1, LPCAT1, H9KWY4_CALJA, SLC5A5, ABCA3, SCGB1A1, SCGB1D2, SCGB2A1, SCGB2A2, F7HWZ0_CALJA, LOC100388855, STC1, SFTPC, OBP2B, ZBTB42, FOXE1, SFTPA2, ENSCJAP00000060896, MUCL1, SFTA3, NKX2-4, PAX8, ENSCJAP00000068405, SFTA2, LOC100389580, RELT, SCGB1D1, ENSCJAP00000071264, ENSCJAP00000073386, ENSCJAP00000074222, HMGN5, LOC100395313, SFTPB, ADAMTS8, LIAT1, SCGB3A2, SCGB1D4, ENSCJAP00000078196, NKX2-1
Mixed, incl. Surfactant metabolism, and Secretoglobin 3A: SLC26A1, H9KVQ3_CALJA, NAPSA, ZNF433, CCDC159, KLK11, GREB1, SCGB3A1, LPCAT1, H9KWY4_CALJA, SLC5A5, ABCA3, SCGB1A1, SCGB1D2, SFTPC, ZBTB42, FOXE1, SFTPA2, ENSCJAP00000060896, SFTA3, NKX2-4, PAX8, SFTA2, RELT, ENSCJAP00000073386, LOC100395313, SFTPB, ADAMTS8, LIAT1, SCGB3A2, NKX2-1
Mixed, incl. Alveolar lamellar body, and Signal regulatory protein family interactions: H9KVQ3_CALJA, NAPSA, LPCAT1, H9KWY4_CALJA, SLC5A5, ABCA3, SCGB1A1, SFTPC, FOXE1, SFTPA2, ENSCJAP00000060896, SFTA3, NKX2-4, PAX8, SFTA2, ENSCJAP00000073386, LOC100395313, SFTPB, LIAT1, SCGB3A2, NKX2-1
Mixed, incl. Lung surfactant protein D coiled-coil trimerisation, and Alveolar lamellar body: H9KVQ3_CALJA, H9KWY4_CALJA, SCGB1A1, SFTPC, SFTPA2, ENSCJAP00000060896, SFTA2, ENSCJAP00000073386, SFTPB, SCGB3A2
Alveolar lamellar body, and Collectin, C-type lectin-like domain: SFTPC, SFTPA2, ENSCJAP00000060896, ENSCJAP00000073386, SFTPB
Mixed, incl. Iodide transmembrane transport, and Club cell differentiation: SLC5A5, FOXE1, SFTA3, NKX2-4, PAX8, NKX2-1
Mixed, incl. GREB1 N-terminal region, and Peptidase M12B, ADAM-TS8: CCDC159, KLK11, GREB1, SCGB1D2, RELT, ADAMTS8
Uteroglobin family, and Uteroglobin: SCGB2A1, SCGB2A2, F7HWZ0_CALJA, LOC100388855, STC1, OBP2B, MUCL1, ENSCJAP00000068405, LOC100389580, SCGB1D1, ENSCJAP00000071264, ENSCJAP00000074222, HMGN5, SCGB1D4, ENSCJAP00000078196
Uteroglobin family, and Uteroglobin: SCGB2A1, SCGB2A2, F7HWZ0_CALJA, LOC100388855, STC1, LOC100389580, SCGB1D1, ENSCJAP00000071264, HMGN5, SCGB1D4
Secretoglobin, and Stanniocalcin family: SCGB2A1, SCGB2A2, STC1, SCGB1D1, HMGN5
Mixed, incl. Pheromone binding, and Uteroglobin family: OBP2B, MUCL1, ENSCJAP00000068405, ENSCJAP00000074222, ENSCJAP00000078196
Mixed, incl. Galactoside-binding lectin, and Negative regulation of myofibroblast differentiation: CLDN18, RECK, TTC14, CCDC142, PDCD4, F6Q8I8_CALJA, LGALS20, EID2, DNAJC19, ENSCJAP00000069164, ENSCJAP00000069798, ENSCJAP00000072441, ENSCJAP00000076565, ENSCJAP00000077666
Mixed, incl. Negative regulation of myofibroblast differentiation, and Coreceptor activity involved in canonical Wnt signaling pathway: CLDN18, RECK, TTC14, CCDC142, PDCD4, DNAJC19
Positive regulation of T cell apoptotic process, and EP300-interacting inhibitor of differentiation: F6Q8I8_CALJA, EID2, ENSCJAP00000069164, ENSCJAP00000072441, ENSCJAP00000077666
Mostly uncharacterized, incl. PKC-activated protein phosphatase-1 inhibitor, and Domain of unknown function (DUF758): F7IJH0_CALJA, LIPI, F7DZ04_CALJA, F7H6G2_CALJA, TMEM164, MINAR1, MEIS3, ZFPM1, KRT20, ANXA3, CXXC4, TMEM132A, CYSTM1, TNFAIP8, SEMA6B, TNFAIP8L1, LRRC42, LOC100398400, ZNF22, ZBTB18, NPTX1, DNAJC1, LBH, PALLD, SMIM3, TMEM62, PTGDR2, PPP1R14D, DLX4, KIRREL2, PPP1R14C, PCDHB13, C4orf45, ENSCJAP00000071933, FEZ1, ZBTB21, OR4K1, HS3ST5, ALX3, TMEM40, OR8J1
Mostly uncharacterized, incl. PKC-activated protein phosphatase-1 inhibitor, and Domain of unknown function (DUF758): F7IJH0_CALJA, F7DZ04_CALJA, F7H6G2_CALJA, TMEM164, MEIS3, KRT20, ANXA3, TMEM132A, CYSTM1, TNFAIP8, SEMA6B, TNFAIP8L1, LOC100398400, ZBTB18, NPTX1, DNAJC1, PALLD, SMIM3, TMEM62, DLX4, KIRREL2, PPP1R14C, PCDHB13, C4orf45, FEZ1, HS3ST5, ALX3, TMEM40, OR8J1
Mixed, incl. PKC-activated protein phosphatase-1 inhibitor, and Domain of unknown function (DUF758): F7DZ04_CALJA, F7H6G2_CALJA, TMEM164, ANXA3, TMEM132A, CYSTM1, TNFAIP8, TNFAIP8L1, LOC100398400, ZBTB18, DNAJC1, PALLD, SMIM3, TMEM62, PPP1R14C, C4orf45, TMEM40
Mixed, incl. Domain of unknown function (DUF758) , and Negative regulation of phospholipase activity: TNFAIP8L1, LOC100398400, DNAJC1, SMIM3, C4orf45, TMEM40
Mixed, incl. Transmembrane protein 132, and Neutrophil degranulation: TMEM164, ANXA3, TMEM132A, CYSTM1, ZBTB18, PALLD, TMEM62
Mostly uncharacterized, incl. FEZ-like protein, and Short coiled-coil protein: F7IJH0_CALJA, MEIS3, KRT20, SEMA6B, NPTX1, DLX4, KIRREL2, PCDHB13, FEZ1, HS3ST5, ALX3, OR8J1
Mixed, incl. Homeobox protein PKNOX/Meis, N-terminal, and Slit diaphragm: MEIS3, KRT20, DLX4, KIRREL2, OR8J1
Mixed, incl. Heparan sulfate proteoglycan biosynthetic process, enzymatic modification, and Pentaxin, conserved site: SEMA6B, NPTX1, PCDHB13, HS3ST5, ALX3
Mixed, incl. PKC-activated protein phosphatase-1 inhibitor, and FOG family: LIPI, MINAR1, ZFPM1, CXXC4, LRRC42, ZNF22, LBH, PTGDR2, PPP1R14D, ENSCJAP00000071933, ZBTB21, OR4K1
Mixed, incl. FOG family, and POZ domain binding: LIPI, ZFPM1, LRRC42, ZNF22, PTGDR2, PPP1R14D, ZBTB21
